Organism: Jiangella anatolica. Proteins placed by automatic annotation (unreviewed entries).

Sub-pathway: glycine from L-threonine
Step 1 of 2: L-threonine 3-dehydrogenase (EC 1.1.1.103). Genes: tdh (C1I92_23140, A0A2W2C5J9)
  L-threonine + NAD(+) = (2S)-2-amino-3-oxobutanoate + NADH + H(+) [RHEA:13161]
Step 2 of 2: glycine C-acetyltransferase (EC 2.3.1.29). Genes: kbl (C1I92_23135, A0A2W2B0N6)
  glycine + acetyl-CoA = (2S)-2-amino-3-oxobutanoate + CoA [RHEA:20736]

Pathway: L-threonine degradation via oxydo-reductase pathway (amino-acid degradation) in Jiangella anatolica.
